AGORA2 Lysinibacillus sphaericus OT4b25: Biotin metabolism
Organism: Lysinibacillus sphaericus OT4b25
4 reactions and 10 genes.
Reactions are grouped by the subsystem they have in other AGORA2 strains.

reaction | equation | compartment | EC | gene rule | PMID
AMAOTr: adenosylmethionine-8-amino-7-oxononanoate transaminase | 8-Amino-7-oxononanoate + S-Adenosyl-L-methionine ⇌ S-Adenosyl-4-methylthio-2-oxobutanoate + 7,8-Diaminononanoate | cytoplasm | 2.6.1.62 | Lysinibacillus_sphaericus_OT4b25__.RAST.CDS.3644 or Lysinibacillus_sphaericus_OT4b25__.RAST.CDS.200 or Lysinibacillus_sphaericus_OT4b25__.RAST.CDS.2401 or Lysinibacillus_sphaericus_OT4b25__.RAST.CDS.3859 | -
DBTS: dethiobiotin synthase | ATP + CO2 + 7,8-Diaminononanoate → ADP + Dethiobiotin + 3 H+ + phosphate | cytoplasm | 6.3.3.3 | Lysinibacillus_sphaericus_OT4b25__.RAST.CDS.2400 | -
BTS4: Biotin synthase | S-Adenosyl-L-methionine + Dethiobiotin + Sulfur → Biotin + 5-Deoxyadenosine + H+ + L-methionine | cytoplasm | 2.8.1.6 | Lysinibacillus_sphaericus_OT4b25__.RAST.CDS.2403 | -
BTNCLi: biotin-carboxyl-carrier-protein:carbon-dioxide ligase (ADP-forming) | Holocarboxylase (biotin covalent bound to Lys residue of apoC) + ATP + Bicarbonate → ADP + Carboxybiotin-carboxyl-carrier protein + H+ + phosphate | cytoplasm | - | (Lysinibacillus_sphaericus_OT4b25__.RAST.CDS.2349 or Lysinibacillus_sphaericus_OT4b25__.RAST.CDS.2335) and Lysinibacillus_sphaericus_OT4b25__.RAST.CDS.2334 and unknown gene and Lysinibacillus_sphaericus_OT4b25__.RAST.CDS.3879 | -

Genes: Lysinibacillus_sphaericus_OT4b25__.RAST.CDS.3644, Lysinibacillus_sphaericus_OT4b25__.RAST.CDS.200, Lysinibacillus_sphaericus_OT4b25__.RAST.CDS.2401, Lysinibacillus_sphaericus_OT4b25__.RAST.CDS.3859, Lysinibacillus_sphaericus_OT4b25__.RAST.CDS.2349, Lysinibacillus_sphaericus_OT4b25__.RAST.CDS.2335, Lysinibacillus_sphaericus_OT4b25__.RAST.CDS.2334, Lysinibacillus_sphaericus_OT4b25__.RAST.CDS.3879, Lysinibacillus_sphaericus_OT4b25__.RAST.CDS.2403, Lysinibacillus_sphaericus_OT4b25__.RAST.CDS.2400